Fatty acid biosynthesis in Hyphopichia burtonii NRRL Y-1933

Class: Lipid metabolism. Proteins placed by automatic annotation (unreviewed entries).

Member: very-long-chain (3R)-3-hydroxyacyl-CoA dehydratase (EC 4.2.1.134). Genes: HYPBUDRAFT_108845 (A0A1E4RJK9), HYPBUDRAFT_151692 (A0A1E4RSQ3), HYPBUDRAFT_4200 (A0A1E4RTD6)
  a very-long-chain (3R)-3-hydroxyacyl-CoA = a very-long-chain (2E)-enoyl-CoA + H2O [RHEA:45812]
Member: very-long-chain 3-oxoacyl-CoA reductase (EC 1.1.1.330). Genes: HYPBUDRAFT_5594 (A0A1E4RKZ0)
  a very-long-chain (3R)-3-hydroxyacyl-CoA + NADP(+) = a very-long-chain 3-oxoacyl-CoA + NADPH + H(+) [RHEA:48680]
